# Protein biosynthesis > ribosome biogenesis > large ribosomal subunit (LSU) > LSU proteome > component RPL34

Organism: Durio zibethinus
Source: MapMan bin assignment (PLAZA 5.0)

Genes assigned to this bin (6):
- Duzib268G1505
- Duzib068G0636
- Duzib264G0344
- Duzib205G1582
- Duzib248G0254
- Duzib251G0916

Identifier: 17.1.2.1.34
Parent bin: Protein biosynthesis > ribosome biogenesis > large ribosomal subunit (LSU) > LSU proteome
